Pathway: Biotin metabolism - Picrophilus oshimae
KEGG pathway pto00780
Organism: Picrophilus oshimae (Prokaryotes > Archaea > Thermoplasmatota > Picrophilus)
Projected from a reference pathway through KEGG orthologs, so not all of it need apply to this organism.
Class: Metabolism > Metabolism of cofactors and vitamins

[Reactions]
3-Ketoglutaryl-[acp] methyl ester => 3-Hydroxyglutaryl-[acp] methyl ester. 3-Ketoglutaryl-[acp] methyl ester + NADPH + H+ <=> 3-Hydroxyglutaryl-[acp] methyl ester + NADP+ (R10116, EC 1.1.1.100). Catalysed by 3-oxoacyl-[acyl-carrier protein] reductase: PTO1324.
3-Ketopimeloyl-[acp] methyl ester => 3-Hydroxypimeloyl-[acp] methyl ester. 3-Ketopimeloyl-[acp] methyl ester + NADPH + H+ <=> 3-Hydroxypimeloyl-[acp] methyl ester + NADP+ (R10120, EC 1.1.1.100). Catalysed by 3-oxoacyl-[acyl-carrier protein] reductase: PTO1324.
